Isopentenyl diphosphate biosynthesis via DXP pathway in Amycolatopsis thailandensis

Class: Isoprenoid biosynthesis. Proteins placed by automatic annotation (unreviewed entries).

Sub-pathway: isopentenyl diphosphate from 1-deoxy-D-xylulose 5-phosphate
Step 1 of 6: 1-deoxy-D-xylulose-5-phosphate reductoisomerase (EC 1.1.1.267). Genes: dxr (CFP71_06945, A0A229SFV9)
  2-C-methyl-D-erythritol 4-phosphate + NADP(+) = 1-deoxy-D-xylulose 5-phosphate + NADPH + H(+) [RHEA:13717]
Step 3 of 6: 4-(cytidine 5'-diphospho)-2-C-methyl-D-erythritol kinase (EC 2.7.1.148). Genes: ispE (CFP71_32755, A0A229RP19)
  4-CDP-2-C-methyl-D-erythritol + ATP = 4-CDP-2-C-methyl-D-erythritol 2-phosphate + ADP + H(+) [RHEA:18437]
Step 4 of 6: 2-C-methyl-D-erythritol 2,4-cyclodiphosphate synthase (EC 4.6.1.12). Genes: ispF (CFP71_19965, A0A229S5V6)
  4-CDP-2-C-methyl-D-erythritol 2-phosphate = 2-C-methyl-D-erythritol 2,4-cyclic diphosphate + CMP [RHEA:23864]
Step 6 of 6: 4-hydroxy-3-methylbut-2-enyl diphosphate reductase (EC 1.17.7.4). Genes: ispH (CFP71_26240, A0A229RW95)
  isopentenyl diphosphate + 2 oxidized [2Fe-2S]-[ferredoxin] + H2O = (2E)-4-hydroxy-3-methylbut-2-enyl diphosphate + 2 reduced [2Fe-2S]-[ferredoxin] + 2 H(+) [RHEA:24488]
  dimethylallyl diphosphate + 2 oxidized [2Fe-2S]-[ferredoxin] + H2O = (2E)-4-hydroxy-3-methylbut-2-enyl diphosphate + 2 reduced [2Fe-2S]-[ferredoxin] + 2 H(+) [RHEA:24825]
Step 6 of 6: 4-hydroxy-3-methylbut-2-enyl diphosphate reductase (EC 1.17.7.4). Genes: ispH (CFP71_22145, A0A229S3F2)
  dimethylallyl diphosphate + 2 oxidized [2Fe-2S]-[ferredoxin] + H2O = (2E)-4-hydroxy-3-methylbut-2-enyl diphosphate + 2 reduced [2Fe-2S]-[ferredoxin] + 2 H(+) [RHEA:24825]
  isopentenyl diphosphate + 2 oxidized [2Fe-2S]-[ferredoxin] + H2O = (2E)-4-hydroxy-3-methylbut-2-enyl diphosphate + 2 reduced [2Fe-2S]-[ferredoxin] + 2 H(+) [RHEA:24488]
